One subsystem of KBase model GCF_000195935.2, a genome-scale metabolic model of Pyrococcus abyssi GE5: 20 reactions and 26 genes.
The model file names no subsystems; reactions are grouped by the subsystem or pathway that their identifiers have in BiGG, VMH, KEGG or MetaCyc, so a group may be only a fragment of its pathway.

1. ATP:L-aspartate 4-phosphotransferase, EC 2.7.2.4
   ATP + L-Aspartate <=> ADP + 4-Phospho-L-aspartate  (cytosol)
   Genes: PAB_RS05535 and PAB_RS05540

2. L-Aspartate-4-semialdehyde:NADP+ oxidoreductase (phosphorylating), EC 1.2.1.11
   NADPH + H+ + 4-Phospho-L-aspartate => NADP + Phosphate + L-Aspartate4-semialdehyde  (cytosol)
   Genes: PAB_RS05520

3. L-Homoserine:NAD+ oxidoreductase, EC 1.1.1.3
   NAD + L-Homoserine <=> NADH + H+ + L-Aspartate4-semialdehyde  (cytosol)
   Genes: PAB_RS04855

4. L-Homoserine:NADP+ oxidoreductase, EC 1.1.1.3
   NADP + L-Homoserine <=> NADPH + H+ + L-Aspartate4-semialdehyde  (cytosol)
   Genes: PAB_RS04855

5. ATP:(R)-glycerate 3-phosphotransferase, EC 2.7.1.31
   ATP + Glycerate <=> ADP + H+ + 3-Phosphoglycerate  (cytosol)
   Genes: PAB_RS08340

6. 3-Phospho-D-glycerate:NAD+ 2-oxidoreductase, EC 1.1.1.95
   NAD + 3-Phosphoglycerate <=> NADH + H+ + 3-Phosphonooxypyruvate  (cytosol)
   Genes: PAB_RS04050

7. Sarcosine:oxygen oxidoreductase (demethylating), EC 1.5.3.1
   H2O + O2 + Sarcosine => H2O2 + Glycine + Formaldehyde  (cytosol)
   Genes: PAB_RS01680 and PAB_RS01445 and PAB_RS01665

8. 5,10-Methylenetetrahydrofolate:glycine hydroxymethyltransferase, EC 2.1.2.1
   H2O + Glycine + 5-10-Methylenetetrahydrofolate <=> L-Serine + Tetrahydrofolate  (cytosol)
   Genes: PAB_RS02750

9. L-serine hydro-lyase [adding 1-C-(indol-3-yl)glycerol 3-phosphate; L-tryptophan and glyceraldehyde-3-phosphate-forming], EC 4.2.1.20
   L-Serine + Indoleglycerol phosphate => H2O + L-Tryptophan + Glyceraldehyde3-phosphate  (cytosol)
   Genes: PAB_RS02435 and PAB_RS02440

10. S-aminomethyldihydrolipoylprotein:(6S)-tetrahydrofolate aminomethyltransferase (ammonia-forming), EC 2.1.2.10
   Tetrahydrofolate + S-Aminomethyldihydrolipoylprotein => NH3 + 5-10-Methylenetetrahydrofolate + Dihydrolipolprotein  (cytosol)
   Genes: PAB_RS04405 and PAB_RS05845

11. dihydrolipoylprotein:NAD+ oxidoreductase, EC 1.8.1.4
   NAD + Dihydrolipolprotein <=> NADH + H+ + Lipoylprotein  (cytosol)
   Genes: PAB_RS04405 or (PAB_RS04405 and PAB_RS09620 and PAB_RS09615)

12. glycine:lipoylprotein oxidoreductase (decarboxylating and acceptor-aminomethylating), EC 1.4.4.2
   Glycine + H+ + Lipoylprotein => CO2 + S-Aminomethyldihydrolipoylprotein  (cytosol)
   Genes: PAB_RS09615 or PAB_RS09620

13. Acetyl-CoA:glycine C-acetyltransferase, EC 2.3.1.29
   Acetyl-CoA + Glycine <=> CoA + L-2-Amino-acetoacetate  (cytosol)
   Genes: PAB_RS09080

14. L-Threonine:NAD+ oxidoreductase, EC 1.1.1.103
   NAD + L-Threonine <=> NADH + H+ + L-2-Amino-acetoacetate  (cytosol)
   Genes: PAB_RS07455

15. Succinyl-CoA:glycine C-succinyl-transferase(decarboxylating), EC 2.3.1.37
   Glycine + H+ + Succinyl-CoA => CoA + CO2 + 5-Aminolevulinate  (cytosol)

16. D-Glycerate:NADP+ 2-oxidoreductase, EC 1.1.1.79, 1.1.1.81
   NADP + Glycerate <=> NADPH + H+ + Hydroxypyruvate  (cytosol)
   Genes: PAB_RS00420 and PAB_RS07780

17. D-Glycerate:NAD+ 2-oxidoreductase, EC 1.1.1.26, 1.1.1.29, 1.1.1.81
   NAD + Glycerate <=> NADH + H+ + Hydroxypyruvate  (cytosol)
   Genes: PAB_RS00420 and PAB_RS07780

18. ATP:L-homoserine O-phosphotransferase, EC 2.7.1.39
   ATP + L-Homoserine <=> ADP + H+ + O-Phospho-L-homoserine  (cytosol)
   Genes: PAB_RS05530

19. O-phospho-L-homoserine phosphate-lyase (adding water;L-threonine-forming), EC 4.2.3.1, 4.2.99.2
   H2O + O-Phospho-L-homoserine => Phosphate + L-Threonine  (cytosol)
   Genes: PAB_RS05525 and PAB_RS02875 and PAB_RS03985

20. O-phospho-L-serine phosphohydrolase, EC 3.1.3.3
   H2O + phosphoserine => Phosphate + L-Serine  (cytosol)
   Genes: PAB_RS09410 and PAB_RS00720

Genes: PAB_RS04405, PAB_RS09620, PAB_RS09615, PAB_RS05535, PAB_RS05540, PAB_RS08340, PAB_RS02750, PAB_RS01680, PAB_RS01445, PAB_RS01665, PAB_RS04855, PAB_RS05520, PAB_RS00420, PAB_RS07780, PAB_RS05530, PAB_RS09410, PAB_RS00720, PAB_RS05525, PAB_RS02875, PAB_RS03985, PAB_RS04050, PAB_RS05845, PAB_RS07455, PAB_RS02435, PAB_RS02440, PAB_RS09080

Subsystem: Glycine, serine and threonine metabolism